Galactose metabolism in Campylobacter jejuni subsp. jejuni NCTC 11168 = ATCC 700819

Class: Carbohydrate metabolism. Proteins placed by automatic annotation (unreviewed entries).

Member: UDP-glucose 4-epimerase (EC 5.1.3.2). Genes: gne (Cj1131c, Q0P9C3)
  UDP-alpha-D-glucose = UDP-alpha-D-galactose [RHEA:22168]
